Pathway: Citrate cycle (TCA cycle) - Ptychodera flava
KEGG pathway pfll00020
Organism: Ptychodera flava (Eukaryotes > Animals > other Deuterostomes > Hemichordates)
Genes are placed on KEGG's reference pathway by orthology. The organism may not use every step.
Class: Metabolism > Carbohydrate metabolism

[Citrate cycle (TCA cycle, Krebs cycle) (module M00009, complete in this genome)]
(1) Acetyl-CoA + Oxaloacetate <=> Citrate. Citrate + CoA <=> Acetyl-CoA + H2O + Oxaloacetate (R00351, EC 2.3.3.1). Catalysed by citrate synthase: 139140533.
(2) Citrate <=> Isocitrate. Citrate <=> cis-Aconitate + H2O (R01325, EC 4.2.1.3). Catalysed by aconitate hydratase: 139125081, 139151322. Then: Isocitrate <=> cis-Aconitate + H2O (R01900, EC 4.2.1.3). Catalysed by aconitate hydratase: 139125081, 139151322. Alternatively: Citrate <=> Isocitrate (R01324, EC 4.2.1.3). Catalysed by aconitate hydratase: 139125081, 139151322.
(3) Isocitrate => 2-Oxoglutarate. Isocitrate + NADP+ <=> Oxalosuccinate + NADPH + H+ (R01899, EC 1.1.1.42). Catalysed by isocitrate dehydrogenase: 139117504, 139117728, 139140930, 139140942. Then: Oxalosuccinate <=> 2-Oxoglutarate + CO2 (R00268, EC 1.1.1.42). Catalysed by isocitrate dehydrogenase: 139117504, 139117728, 139140930, 139140942. Alternatively: Isocitrate + NADP+ <=> 2-Oxoglutarate + CO2 + NADPH + H+ (R00267, EC 1.1.1.42). Catalysed by isocitrate dehydrogenase: 139117504, 139117728, 139140930, 139140942. Alternatively: Isocitrate + NAD+ <=> 2-Oxoglutarate + CO2 + NADH + H+ (R00709, EC 1.1.1.41). Catalysed by isocitrate dehydrogenase (NAD+): 139120447, 139121999, 139135517.
(4) 2-Oxoglutarate + Enzyme N6-(lipoyl)lysine => [Dihydrolipoyllysine-residue succinyltransferase] S-succinyldihydrolipoyllysine. 2-Oxoglutarate + Thiamin diphosphate <=> 3-Carboxy-1-hydroxypropyl-ThPP + CO2 (R00621, EC 1.2.4.2). Catalysed by 2-oxoglutarate dehydrogenase E1 component: 139122582. Then: 3-Carboxy-1-hydroxypropyl-ThPP + Enzyme N6-(lipoyl)lysine <=> [Dihydrolipoyllysine-residue succinyltransferase] S-succinyldihydrolipoyllysine + Thiamin diphosphate (R03316, EC 1.2.4.2). Catalysed by 2-oxoglutarate dehydrogenase E1 component: 139122582. Alternatively: 2-Oxoglutarate + Enzyme N6-(lipoyl)lysine <=> [Dihydrolipoyllysine-residue succinyltransferase] S-succinyldihydrolipoyllysine + CO2 (R01700, EC 1.2.4.2). Catalysed by 2-oxoglutarate dehydrogenase E1 component: 139122582.
(5) [Dihydrolipoyllysine-residue succinyltransferase] S-succinyldihydrolipoyllysine <=> Succinyl-CoA + Enzyme N6-(dihydrolipoyl)lysine. Succinyl-CoA + Enzyme N6-(dihydrolipoyl)lysine <=> CoA + [Dihydrolipoyllysine-residue succinyltransferase] S-succinyldihydrolipoyllysine (R02570, EC 2.3.1.61). Catalysed by 2-oxoglutarate dehydrogenase E2 component (dihydrolipoamide succinyltransferase): 139149750.
(6) Enzyme N6-(dihydrolipoyl)lysine <=> Enzyme N6-(lipoyl)lysine. Enzyme N6-(dihydrolipoyl)lysine + NAD+ <=> Enzyme N6-(lipoyl)lysine + NADH + H+ (R07618, EC 1.8.1.4). Catalysed by dihydrolipoyl dehydrogenase: 139135406.
(7) Succinyl-CoA <=> Succinate. GTP + Succinate + CoA <=> GDP + Orthophosphate + Succinyl-CoA (R00432, EC 6.2.1.4). Catalysed by succinyl-CoA synthetase alpha subunit: 139120647; succinyl-CoA synthetase beta subunit: 139118776, 139135901. Alternatively: ITP + Succinate + CoA <=> IDP + Orthophosphate + Succinyl-CoA (R00727, EC 6.2.1.4). Catalysed by succinyl-CoA synthetase alpha subunit: 139120647; succinyl-CoA synthetase beta subunit: 139118776, 139135901.
(8) Succinate <=> Fumarate. Quinone + Succinate <=> Hydroquinone + Fumarate (R02164, EC 1.3.5.1). Catalysed by succinate dehydrogenase (ubiquinone) flavoprotein subunit: 139116204, 139145933; succinate dehydrogenase (ubiquinone) iron-sulfur subunit: 139137324; succinate dehydrogenase (ubiquinone) cytochrome b560 subunit: 139127304, 139127327; succinate dehydrogenase (ubiquinone) membrane anchor subunit: 139126328.
(9) Fumarate <=> (S)-Malate. (S)-Malate <=> Fumarate + H2O (R01082, EC 4.2.1.2). Catalysed by fumarate hydratase, class I: 139137740; fumarate hydratase, class II: 139150099.
(10) (S)-Malate <=> Oxaloacetate. (S)-Malate + NAD+ <=> Oxaloacetate + NADH + H+ (R00342, EC 1.1.1.37). Catalysed by malate dehydrogenase: 139148871, 139148918; malate dehydrogenase: 139145297.

[Pyruvate oxidation, pyruvate => acetyl-CoA (module M00307, complete in this genome)]
(1) Pyruvate + Thiamin diphosphate => 2-(alpha-Hydroxyethyl)thiamine diphosphate. Pyruvate + Thiamin diphosphate <=> 2-(alpha-Hydroxyethyl)thiamine diphosphate + CO2 (R00014, EC 1.2.4.1). Catalysed by pyruvate dehydrogenase E1 component subunit alpha: 139130973, 139130974, 139142722; pyruvate dehydrogenase E1 component subunit beta: 139135941.
(2) 2-(alpha-Hydroxyethyl)thiamine diphosphate + Enzyme N6-(lipoyl)lysine <=> [Dihydrolipoyllysine-residue acetyltransferase] S-acetyldihydrolipoyllysine + Thiamin diphosphate (R03270, EC 1.2.4.1). Catalysed by pyruvate dehydrogenase E1 component subunit alpha: 139130973, 139130974, 139142722; pyruvate dehydrogenase E1 component subunit beta: 139135941.
(3) [Dihydrolipoyllysine-residue acetyltransferase] S-acetyldihydrolipoyllysine <=> Acetyl-CoA + Enzyme N6-(dihydrolipoyl)lysine. Acetyl-CoA + Enzyme N6-(dihydrolipoyl)lysine <=> CoA + [Dihydrolipoyllysine-residue acetyltransferase] S-acetyldihydrolipoyllysine (R02569, EC 2.3.1.12). Catalysed by pyruvate dehydrogenase E2 component (dihydrolipoyllysine-residue acetyltransferase): 139116135, 139125249.
  Alternative to steps 1-3: Pyruvate => Acetyl-CoA. Pyruvate + CoA + NAD+ <=> Acetyl-CoA + CO2 + NADH + H+ (R00209, EC 1.2.1.104). Catalysed by pyruvate dehydrogenase E1 component subunit alpha: 139130973, 139130974, 139142722; pyruvate dehydrogenase E1 component subunit beta: 139135941; dihydrolipoyl dehydrogenase: 139135406; pyruvate dehydrogenase E2 component (dihydrolipoyllysine-residue acetyltransferase): 139116135, 139125249.
(4) Enzyme N6-(dihydrolipoyl)lysine <=> Enzyme N6-(lipoyl)lysine. Reaction R07618 (139135406), as in step 6 of module M00009.

[Further reactions]
  Acetyl-CoA + Oxaloacetate <=> Citrate. ATP + Citrate + CoA <=> ADP + Orthophosphate + Acetyl-CoA + Oxaloacetate (R00352, EC 2.3.3.8). Catalysed by ATP citrate (pro-S)-lyase: 139141121, 139152730.
  Oxaloacetate => Phosphoenolpyruvate. GTP + Oxaloacetate <=> GDP + Phosphoenolpyruvate + CO2 (R00431, EC 4.1.1.32). Catalysed by phosphoenolpyruvate carboxykinase (GTP): 139148324.
  Oxaloacetate => Phosphoenolpyruvate. ITP + Oxaloacetate <=> IDP + Phosphoenolpyruvate + CO2 (R00726, EC 4.1.1.32). Catalysed by phosphoenolpyruvate carboxykinase (GTP): 139148324.
  Pyruvate => Oxaloacetate. ATP + Pyruvate + HCO3- <=> ADP + Orthophosphate + Oxaloacetate (R00344, EC 6.4.1.1). Catalysed by pyruvate carboxylase: 139149811.

[Modules complete in this genome]
  Citrate cycle, first carbon oxidation, oxaloacetate => 2-oxoglutarate (M00010)
  Citrate cycle, second carbon oxidation, 2-oxoglutarate => oxaloacetate (M00011)
  Gluconeogenesis, oxaloacetate => fructose-6P (M00003)
  Citrate cycle (TCA cycle, Krebs cycle) (M00009)
  Pyruvate oxidation, pyruvate => acetyl-CoA (M00307)
